Organism: Chenopodium quinoa
Source: MapMan bin assignment (PLAZA 5.0)

Genes assigned to this bin (2):
- AUR62004150
- AUR62013711

MapMan bin: RNA processing > RNA surveillance > mRNA deadenylation-dependent decay > mRNA deadenylation > CCR4-NOT complex > scaffold component NOT1
Identifier: 16.4.2.1.2.3
Parent bin: RNA processing > RNA surveillance > mRNA deadenylation-dependent decay > mRNA deadenylation > CCR4-NOT complex
